# Protein biosynthesis > mRNA quality control > Exon Junction complex (EJC) > core components > component Y14

Organism: Chara braunii
Source: MapMan bin assignment (PLAZA 5.0)

Genes assigned to this bin (1):
- CBR_g6624

Identifier: 17.3.1.1.3
Parent bin: Protein biosynthesis > mRNA quality control > Exon Junction complex (EJC) > core components
